Folate biosynthesis in Qipengyuania flava 21-3

Genome GCF_008932225.1 (Alphaproteobacteria); 6 of 9 orthologous groups present.

- FolE, GTP cyclohydrolase I (COG0302; EC 3.5.4.16): D0Y83_RS09545 (WP_151885689.1, 203 aa)
- FolB, Dihydroneopterin aldolase (COG1539; EC 4.1.2.25): D0Y83_RS08015 (WP_067469528.1, 124 aa)
- FolK, 7,8-dihydro-6-hydroxymethylpterin-pyrophosphokinase (COG0801; EC 2.7.6.3): D0Y83_RS15630 (WP_318835852.1, 182 aa)
- FolP, Dihydropteroate synthase (COG0294; EC 2.5.1.15): D0Y83_RS07535 (WP_151885473.1, 371 aa)
- FolC, Folylpolyglutamate synthase/Dihydrofolate synthase (COG0285; EC 6.3.2.12;EC 6.3.2.17): D0Y83_RS12305 (WP_151886035.1, 429 aa)
- FolA, Dihydrofolate reductase (COG0262; EC 1.5.1.3): D0Y83_RS02570 (WP_067671963.1, 159 aa)
Not found in this genome: FolE2 (COG1469), NIF3 (COG0327), PhoA (COG1785)
